One subsystem of SRR22360836_bin.4 (ParkinsonLab/Chicken_microbiome), a genome-scale metabolic model of Massilicoli timonensis: 3 reactions and 2 genes.
The model file names no subsystems; reactions are grouped by the subsystem or pathway that their identifiers have in BiGG, VMH, KEGG or MetaCyc, so a group may be only a fragment of its pathway.

- H+ [cytosol] + 2 Cl- [extracellular space] <=> H+ [extracellular space] + 2 Cl- [cytosol]. Chloride/proton antiport, encoded by k141_32404_3179_1857.
- H2O [cytosol] + ATP [cytosol] + Zn2+ [cytosol] => Phosphate [cytosol] + H+ [cytosol] + ADP [cytosol] + Zn2+ [extracellular space]. Zn2+-exporting ATPase (EC 3.6.3.5, 7.2.2.j), encoded by k141_69007_1589_3.
- H+ [cytosol] + K+ [extracellular space] <=> H+ [extracellular space] + K+ [cytosol]. potassium irreversible transport via proton symporter (EC 2.A.37.-.-), no gene assigned.

Subsystem: Inorganic Ion Transport and Metabolism